Protein biosynthesis > ribosome biogenesis > rRNA biosynthesis > rRNA transcription > regulatory protein (NCL)
Manihot esculenta, MapMan bin assignment (MapMan store resource 540)

Identifier: 17.1.1.1.1
Parent bin: Protein biosynthesis > ribosome biogenesis > rRNA biosynthesis > rRNA transcription

Genes assigned to this bin (2):
- LOC110613727 (nucleolin 2)
- LOC110613742 (nucleolin 1)
